1414721.49 (emmamglass/ProbioticsAndWomensHealth): Pyrimidine metabolism
Organism: Faecalispora jeddahensis
14 reactions.
The model file names no subsystems; reactions are grouped by the subsystem or pathway that their identifiers have in BiGG, VMH, KEGG or MetaCyc, so a group may be only a fragment of its pathway.

1. Deoxycytidine aminohydrolase, EC 3.5.4.14, 3.5.4.5
   H2O + H+ + Deoxycytidine ⇌ NH3 + Deoxyuridine  (cytosol)

2. ATP:deoxyuridine 5'-phosphotransferase, EC 2.7.1.21
   ATP + Deoxyuridine ⇌ ADP + H+ + dUMP  (cytosol)

3. RXN-8850, EC 2.1.1.148
   5-10-Methylenetetrahydrofolate + dUMP + NADPH + H+ ⇌ dTMP + NADP + Tetrahydrofolate  (cytosol)

4. ATP:dTMP phosphotransferase, EC 2.7.4.12, 2.7.4.13, 2.7.4.9
   ATP + H+ + dTMP ⇌ ADP + dTDP  (cytosol)

5. Atp:Dtdp Phosphotransferase, EC 2.7.4.6
   dTDP + ATP ⇌ TTP + ADP  (cytosol)

6. Atp:Dump Phosphotransferase, EC 2.7.4.4, 2.7.4.9
   ATP + H+ + dUMP ⇌ dUDP + ADP  (cytosol)

7. Atp:Udp Phosphotransferase, EC 2.7.4.6
   UDP + ATP ⇌ UTP + ADP  (cytosol)

8. CTP aminohydrolase, EC 3.5.4.13
   H2O + CTP + H+ ⇌ NH3 + UTP  (cytosol)

9. Nadph:Oxidized-Thioredoxin Oxidoreductase, EC 1.6.4.5, 1.8.1.9
   NADPH + H+ + trdox ⇌ NADP + trdrd  (cytosol)

10. ATP:cytidine 5'-phosphotransferase, EC 2.7.1.-, 2.7.1.213, 2.7.1.48
   ATP + Cytidine ⇌ ADP + CMP + H+  (cytosol)

11. ATP:deoxycitidine 5'-phosphotransferase, EC 2.7.1.145, 2.7.1.74
   ATP + Deoxycytidine ⇌ ADP + H+ + dCMP  (cytosol)

12. Atp:Dcmp Phosphotransferase, EC 2.7.4.14, 2.7.4.25
   dCMP + ATP + H+ ⇌ dCDP + ADP  (cytosol)

13. Atp:Dcdp Phosphotransferase, EC 2.7.4.6
   ATP + dCDP ⇌ dCTP + ADP  (cytosol)

14. Atp:Cdp Phosphotransferase, EC 2.7.4.6
   CDP + ATP ⇌ ADP + CTP  (cytosol)